Pathway: Carbon fixation pathways in prokaryotes - Lactobacillus apis
KEGG pathway lapi00720
Organism: Lactobacillus apis (Prokaryotes > Bacteria > Bacilli > Lactobacillus)
Genes are placed on KEGG's reference pathway by orthology. The organism may not use every step.
Only part of this genome's gene assignments is listed here.
Class: Metabolism > Energy metabolism

Phosphate acetyltransferase-acetate kinase pathway, acetyl-CoA => acetate (module M00579, complete in this genome)
(1) Acetyl-CoA <=> Acetyl phosphate. Acetyl-CoA + Orthophosphate <=> CoA + Acetyl phosphate (R00230, EC 2.3.1.8). Catalysed by phosphate acetyltransferase: pta (DKL56_02805).
(2) Acetyl phosphate <=> Acetate. ATP + Acetate <=> ADP + Acetyl phosphate (R00315, EC 2.7.2.1). Catalysed by acetate kinase: DKL56_02970.

Further reactions
- Fumarate <=> (S)-Malate. (S)-Malate <=> Fumarate + H2O (R01082, EC 4.2.1.2). Catalysed by fumarate hydratase, class II: DKL56_04255.
- Acetoacetyl-CoA => Acetyl-CoA. 2 Acetyl-CoA <=> CoA + Acetoacetyl-CoA (R00238, EC 2.3.1.9). Catalysed by acetyl-CoA C-acetyltransferase: DKL56_02385.
- Formate + Tetrahydrofolate => 10-Formyltetrahydrofolate. Tetrahydrofolate + Formate + ATP <=> ADP + Orthophosphate + 10-Formyltetrahydrofolate (R00943, EC 6.3.4.3). Catalysed by formate--tetrahydrofolate ligase: DKL56_03930.
- 10-Formyltetrahydrofolate => 5,10-Methenyltetrahydrofolate. 5,10-Methenyltetrahydrofolate + H2O <=> 10-Formyltetrahydrofolate + H+ (R01655, EC 3.5.4.9). Catalysed by methylenetetrahydrofolate dehydrogenase (NADP+) / methenyltetrahydrofolate cyclohydrolase: DKL56_04820.
- 5,10-Methenyltetrahydrofolate => 5,10-Methylenetetrahydrofolate. 5,10-Methylenetetrahydrofolate + NADP+ <=> 5,10-Methenyltetrahydrofolate + NADPH (R01220, EC 1.5.1.5). Catalysed by methylenetetrahydrofolate dehydrogenase (NADP+) / methenyltetrahydrofolate cyclohydrolase: DKL56_04820.

Modules complete in this genome
- Phosphate acetyltransferase-acetate kinase pathway, acetyl-CoA => acetate (M00579)
